A KEGG organism pathway
Organism: Staphylococcus roterodami (Prokaryotes > Bacteria > Bacilli > Staphylococcus)
The steps and any description are KEGG's general ones. This genome's genes are matched to them by orthology.

[Reactions]
  D-Fructose 6-phosphate <=> D-Mannose 6-phosphate. D-Mannose 6-phosphate <=> D-Fructose 6-phosphate (R00772, EC 5.3.1.8). Catalysed by mannose-6-phosphate isomerase: ML435_10235, manA (ML435_12760).
  D-Fructose => D-Fructose 6-phosphate. ATP + D-Fructose <=> ADP + D-Fructose 6-phosphate (R00760, EC 2.7.1.4). Catalysed by fructokinase: ML435_09710.
  D-Fructose 6-phosphate => D-Fructose 1,6-bisphosphate. ATP + D-Fructose 6-phosphate <=> ADP + D-Fructose 1,6-bisphosphate (R00756, EC 2.7.1.11). Catalysed by 6-phosphofructokinase 1: pfkA (ML435_07965).
  D-Fructose 1,6-bisphosphate => D-Fructose 6-phosphate. D-Fructose 1,6-bisphosphate + H2O <=> D-Fructose 6-phosphate + Orthophosphate (R00762, EC 3.1.3.11). Catalysed by fructose-1,6-bisphosphatase III: ML435_12090.
  D-Fructose 1,6-bisphosphate <=> D-Glyceraldehyde 3-phosphate. D-Fructose 1,6-bisphosphate <=> Glycerone phosphate + D-Glyceraldehyde 3-phosphate (R01068, EC 4.1.2.13). Catalysed by fructose-bisphosphate aldolase, class I: ML435_12550; fructose-bisphosphate aldolase, class II: ML435_10145.
  D-Glyceraldehyde 3-phosphate <=> Glycerone phosphate (R01015, EC 5.3.1.1). Catalysed by triosephosphate isomerase (TIM): tpiA (ML435_03685).
  D-Fructose 1-phosphate <=> Glycerone phosphate + D-Glyceraldehyde (R02568, EC 4.1.2.13). Catalysed by fructose-bisphosphate aldolase, class I: ML435_12550; fructose-bisphosphate aldolase, class II: ML435_10145.
  D-Fructose 1-phosphate => D-Fructose 1,6-bisphosphate. ATP + D-Fructose 1-phosphate <=> ADP + D-Fructose 1,6-bisphosphate (R13203, EC 2.7.1.56). Catalysed by 1-phosphofructokinase: pfkB (ML435_03300).
  D-Fructose => D-Fructose 1-phosphate. Protein N(pi)-phospho-L-histidine + D-Fructose <=> Protein histidine + D-Fructose 1-phosphate (R03232, EC 2.7.1.202). Catalysed by fructose PTS system EIIBC or EIIC component: ML435_03305.
  D-Mannose => D-Mannose 6-phosphate. Protein N(pi)-phospho-L-histidine + D-Mannose <=> Protein histidine + D-Mannose 6-phosphate (R02630, EC 2.7.1.191). Catalysed by mannose PTS system EIIBCA component: ML435_12755.
  D-Sorbitol <=> D-Fructose. D-Sorbitol + NAD+ <=> D-Fructose + NADH + H+ (R00875, EC 1.1.1.14). Catalysed by L-iditol 2-dehydrogenase: ML435_01055, ML435_01065.
  D-Mannitol 1-phosphate <=> D-Fructose 6-phosphate. D-Mannitol 1-phosphate + NAD+ <=> D-Fructose 6-phosphate + NADH + H+ (R00758, EC 1.1.1.17). Catalysed by mannitol-1-phosphate 5-dehydrogenase: ML435_10305.
  Mannitol => D-Mannitol 1-phosphate. Protein N(pi)-phospho-L-histidine + Mannitol <=> Protein histidine + D-Mannitol 1-phosphate (R02704, EC 2.7.1.197). Catalysed by mannitol PTS system EIIA component: ML435_10300; mannitol PTS system EIICBA or EIICB component: ML435_10290.

Name of this pathway: Fructose and mannose metabolism - Staphylococcus roterodami
KEGG pathway srot00051
Class: Metabolism > Carbohydrate metabolism
